Purine biosynthesis in Loktanella salsilacus 1A07899

Genome GCF_024206795.1 (Alphaproteobacteria); 17 of 20 orthologous groups present.

- PurF, Glutamine phosphoribosylpyrophosphate amidotransferase (COG0034; EC 2.4.2.14): KBW81_RS05615 (WP_254249008.1, 493 aa)
  5-phospho-beta-D-ribosylamine + L-glutamate + diphosphate = 5-phospho-alpha-D-ribose 1-diphosphate + L-glutamine + H2O
- PurD, Phosphoribosylamine-glycine ligase (COG0151; EC 6.3.4.13): KBW81_RS10885 (WP_254247187.1, 422 aa)
  5-phospho-beta-D-ribosylamine + glycine + ATP = N(1)-(5-phospho-beta-D-ribosyl)glycinamide + ADP + phosphate + H(+)
- PurN, Folate-dependent phosphoribosylglycinamide formyltransferase (COG0299; EC 2.1.2.2): KBW81_RS07960 (WP_254249018.1, 183 aa)
  N(1)-(5-phospho-beta-D-ribosyl)glycinamide + (6R)-10-formyltetrahydrofolate = N(2)-formyl-N(1)-(5-phospho-beta-D-ribosyl)glycinamide + (6S)-5,6,7,8-tetrahydrofolate + H(+)
- PurU, Formyltetrahydrofolate hydrolase (COG0788; EC 3.5.1.10): KBW81_RS11950 (WP_254247321.1, 294 aa)
  (6R)-10-formyltetrahydrofolate + H2O = (6S)-5,6,7,8-tetrahydrofolate + formate + H(+)
- PurL1, Phosphoribosylformylglycinamidine (FGAM) synthase, synthetase domain (COG0046; EC 6.3.5.3): KBW81_RS06095 (WP_254248685.1, 719 aa)
  N(2)-formyl-N(1)-(5-phospho-beta-D-ribosyl)glycinamide + L-glutamine + ATP + H2O = 2-formamido-N(1)-(5-O-phospho-beta-D-ribosyl)acetamidine + L-glutamate + ADP + phosphate + H(+)
- PurL2, Phosphoribosylformylglycinamidine (FGAM) synthase, glutamine amidotransferase domain (COG0047; EC 6.3.5.3): KBW81_RS08020 (WP_090191236.1, 221 aa)
  N(2)-formyl-N(1)-(5-phospho-beta-D-ribosyl)glycinamide + L-glutamine + ATP + H2O = 2-formamido-N(1)-(5-O-phospho-beta-D-ribosyl)acetamidine + L-glutamate + ADP + phosphate + H(+)
- PurS, Phosphoribosylformylglycinamidine (FGAM) synthase, PurS subunit (COG1828; EC 6.3.5.3): KBW81_RS08015 (WP_090191238.1, 76 aa)
  N(2)-formyl-N(1)-(5-phospho-beta-D-ribosyl)glycinamide + L-glutamine + ATP + H2O = 2-formamido-N(1)-(5-O-phospho-beta-D-ribosyl)acetamidine + L-glutamate + ADP + phosphate + H(+)
- PurM, Phosphoribosylaminoimidazole (AIR) synthetase (COG0150; EC 6.3.3.1): KBW81_RS07955 (WP_254248936.1, 346 aa)
  2-formamido-N(1)-(5-O-phospho-beta-D-ribosyl)acetamidine + ATP = 5-amino-1-(5-phospho-beta-D-ribosyl)imidazole + ADP + phosphate + H(+)
- PurK, Phosphoribosylaminoimidazole carboxylase (NCAIR synthetase) (COG0026; EC 6.3.4.18): KBW81_RS01850 (WP_254248111.1, 357 aa)
  5-amino-1-(5-phospho-beta-D-ribosyl)imidazole + hydrogencarbonate + ATP = 5-carboxyamino-1-(5-phospho-D-ribosyl)imidazole + ADP + phosphate + 2 H(+)
- PurE, Phosphoribosylcarboxyaminoimidazole (NCAIR) mutase (COG0041; EC 5.4.99.18): KBW81_RS01845 (WP_090190464.1, 162 aa)
  5-carboxyamino-1-(5-phospho-D-ribosyl)imidazole + H(+) = 5-amino-1-(5-phospho-D-ribosyl)imidazole-4-carboxylate
- PurC, Phosphoribosylaminoimidazole-succinocarboxamide (SAICAR) synthase (COG0152; EC 6.3.2.6): KBW81_RS08010 (WP_090191239.1, 253 aa)
  5-amino-1-(5-phospho-D-ribosyl)imidazole-4-carboxylate + L-aspartate + ATP = (2S)-2-[5-amino-1-(5-phospho-beta-D-ribosyl)imidazole-4-carboxamido]succinate + ADP + phosphate + 2 H(+)
- PurB, Adenylosuccinate lyase (COG0015; EC 4.3.2.2): KBW81_RS09070 (WP_090187475.1, 435 aa), KBW81_RS17480 (WP_254249404.1, 351 aa)
  (1) N(6)-(1,2-dicarboxyethyl)-AMP = fumarate + AMP. (2) (2S)-2-[5-amino-1-(5-phospho-beta-D-ribosyl)imidazole-4-carboxamido]succinate = 5-amino-1-(5-phospho-beta-D-ribosyl)imidazole-4-carboxamide + fumarate
- PurH, Phosphoribosylaminoimidazolecarboxamide formyltransferase (AICAR transformylase) (COG0138; EC 2.1.2.3): KBW81_RS00125 (WP_254247942.1, 528 aa)
  (6R)-10-formyltetrahydrofolate + 5-amino-1-(5-phospho-beta-D-ribosyl)imidazole-4-carboxamide = 5-formamido-1-(5-phospho-D-ribosyl)imidazole-4-carboxamide + (6S)-5,6,7,8-tetrahydrofolate
- PurA, Adenylosuccinate synthase (COG0104; EC 6.3.4.4): KBW81_RS04405 (WP_090188151.1, 431 aa)
  IMP + L-aspartate + GTP = N(6)-(1,2-dicarboxyethyl)-AMP + GDP + phosphate + 2 H(+)
- GuaB, IMP dehydrogenase/GMP reductase (COG0516; EC 1.1.1.205): KBW81_RS06520 (WP_254249011.1, 483 aa)
  IMP + NAD(+) + H2O = XMP + NADH + H(+)
- GuaA1, GMP synthase, glutamine amidotransferase domain (COG0518; EC 6.3.5.2): KBW81_RS04355 (WP_254248473.1, 227 aa), KBW81_RS07050 (WP_254248814.1, 519 aa)
  XMP + L-glutamine + ATP + H2O = GMP + L-glutamate + AMP + diphosphate + 2 H(+)
- GuaA2, GMP synthase, PP-ATPase domain/subunit (COG0519; EC 6.3.5.2): KBW81_RS07050 (WP_254248814.1, 519 aa)
  XMP + L-glutamine + ATP + H2O = GMP + L-glutamate + AMP + diphosphate + 2 H(+)
Not found in this genome: PurT (COG0027), PurP (COG1759), PurO (COG3363)
